superpathway of L-phenylalanine and L-tyrosine biosynthesis

Organism: Catharanthus roseus
Source: CroseusCyc enzyme list, placed on PMN pathways by enzyme name (computationally predicted pathway/genome database)

Identifier: PWY-3481
Pathway class: Amino Acid Biosynthesis
Sub-pathways: L-phenylalanine biosynthesis II; L-tyrosine biosynthesis II
Evidence in the reference record: computational

Summary (from the reference record of this pathway):
The three aromatic amino acids tryptophan, tyrosine, and phenylalanine are all derived from a common precursor chorismate. In tyrosine and phenylalanine biosynthesis, chorismate is first converted to an intermediate prephenate. There are two possible routes to synthesize phenylalanine or tyrosine from the intermediate prephenate: 1) via arogenate by the activity of prephenate aminotransferase, illustrated here, or 2) via phenylpyruvate by the activity of prephenate dehydratase for phenylalanine synthesis, or via hydroxyphenylpyruvate by the activity of prephenate dehydrogenase for tyrosine synthesis. The latter route has been confirmed in many microorganisms including E.coli and yeast. In fact, the two alternative routes have been reported co-exist in microorganisms. However, compiling evidence suggests that many plants may only employ the arogenate route for phenylalanine and tyrosine synthesis. There is so far no sound evidence support the other route in plants.

Steps:
[L-phenylalanine biosynthesis II]
1. chorismate => prephenate (EC 5.4.99.5; CHORISMATEMUT-RXN)
   enzyme: chorismate mutase, encoded by CRO_137757, CRO_136450, CRO_122587
2. prephenate + L-glutamate <=> L-arogenate + 2-oxoglutarate (EC 2.6.1.79; PREPHENATE-TRANSAMINE-RXN)
   no enzyme is linked to this step in the database
3. H+ + L-arogenate => CO2 + H2O + L-phenylalanine (EC 4.2.1.91; CARBOXYCYCLOHEXADIENYL-DEHYDRATASE-RXN)
   enzyme: arogenate dehydratase, encoded by CRO_105704, CRO_120474, CRO_131396, CRO_124897
[L-tyrosine biosynthesis II]
4. L-arogenate + NADP+ => L-tyrosine + CO2 + NADPH (EC 1.3.1.78; RXN-5682)
   enzyme: arogenate dehydrogenase, encoded by CRO_138746, CRO_120927
   follows step 2

Genes (9): CRO_137757, CRO_136450, CRO_122587, CRO_105704, CRO_120474, CRO_131396, CRO_124897, CRO_138746, CRO_120927
